# Chromatin organisation > post-translational histone modification > histone lysine methylation > JmjC group histone demethylase activities > histone demethylase (PKDM7)

Organism: Actinidia chinensis
Source: MapMan bin assignment (PLAZA 5.0)

Genes assigned to this bin (3):
- Actinidia07303
- Actinidia29246
- Actinidia03305

Identifier: 12.3.3.8.4
Parent bin: Chromatin organisation > post-translational histone modification > histone lysine methylation > JmjC group histone demethylase activities
